Organism: Medicago truncatula
Source: MapMan bin assignment (PLAZA 5.0)

Purines (74):
Medtr0008s0130, Medtr0008s0170, Medtr0374s0010, Medtr1493s0010, Medtr1g007170, Medtr1g022260, Medtr1g039400, Medtr1g039410, Medtr1g048370, Medtr1g064060, Medtr1g067050, Medtr1g071120, Medtr1g075320, Medtr1g080500, Medtr1g081420, Medtr1g081450, Medtr1g081550, Medtr1g097460, Medtr2g011580, Medtr2g011600, Medtr2g013060, Medtr2g020750, Medtr2g020760, Medtr2g021320, Medtr2g022780,
Medtr2g035405, Medtr2g045280, Medtr2g047968, Medtr2g089520, Medtr2g098030, Medtr2g461290, Medtr3g013710, Medtr3g075120, Medtr3g094320, Medtr3g103010, Medtr3g104500, Medtr3g106780, Medtr3g111870, Medtr3g117590, Medtr4g016980, Medtr4g035170, Medtr4g050990, Medtr4g072110, Medtr4g099290, Medtr4g101460, Medtr4g103800, Medtr4g118570, Medtr4g118590, Medtr4g124190, Medtr4g131840,
Medtr4g461070, Medtr5g012210, Medtr5g025310, Medtr5g040710, Medtr5g065270, Medtr5g081750, Medtr5g082530, Medtr5g093890, Medtr5g095820, Medtr6g011360, Medtr7g072600, Medtr7g085560, Medtr7g092020, Medtr7g092260, Medtr7g092860, Medtr7g100530, Medtr7g104270, Medtr8g007285, Medtr8g010550, Medtr8g093860, Medtr8g098325, Medtr8g100045, Medtr8g469540, Medtr8g469750

Pyrimidines (36):
Medtr1g025060, Medtr1g087440, Medtr1g090380, Medtr1g114530, Medtr2g062770, Medtr2g093280, Medtr3g017580, Medtr3g061030, Medtr3g095490, Medtr3g465800, Medtr4g020090, Medtr4g031220, Medtr4g035850, Medtr4g078370, Medtr4g084100, Medtr4g093570, Medtr4g093580, Medtr4g096900, Medtr4g103620, Medtr4g103830, Medtr5g068940, Medtr5g089200, Medtr5g089280, Medtr5g093570, Medtr5g096660,
Medtr6g071210, Medtr6g092660, Medtr7g029450, Medtr7g072420, Medtr8g009520, Medtr8g038390, Medtr8g070540, Medtr8g091660, Medtr8g093330, Medtr8g101570, Medtr8g446910

Deoxynucleotides (25):
Medtr3g063110, Medtr8g092510, Medtr1g050472, Medtr4g104030, Medtr3g117080, Medtr0271s0030, Medtr0268s0080, Medtr0271s0010, Medtr4g103300, Medtr5g034420, Medtr4g070670, Medtr8g099450, Medtr8g469010, Medtr0274s0020, Medtr8g007235, Medtr4g057655, Medtr3g083230, Medtr6g007210, Medtr7g029110, Medtr3g005360, Medtr4g117370, Medtr4g071665, Medtr6g015630, Medtr3g009480, Medtr1g092440

MapMan bin: Nucleotide metabolism
Identifier: 6
Child terms with annotated genes: Nucleotide metabolism > purines (74); Nucleotide metabolism > pyrimidines (36); Nucleotide metabolism > deoxynucleotides (25)
